# Toluene degradation - Rhizobium sullae
KEGG pathway rsul00623
Organism: Rhizobium sullae (Prokaryotes > Bacteria > Alphaproteobacteria > Rhizobium)
Genes are placed on KEGG's reference pathway by orthology. The organism may not use every step.
Class: Metabolism > Xenobiotics biodegradation and metabolism

## Reactions
  Benzyl alcohol => Benzaldehyde. Benzyl alcohol + NAD+ <=> Benzaldehyde + NADH + H+ (R01763, EC 1.1.1.90). Catalysed by aryl-alcohol dehydrogenase: N2599_35980.
  4-Methylcatechol => 3-Methyl-cis,cis-hexadienedioate. 4-Methylcatechol + Oxygen <=> 3-Methyl-cis,cis-hexadienedioate (R05299, EC 1.13.11.1). Catalysed by catechol 1,2-dioxygenase: catA (N2599_31280).
  3-Methyl-cis,cis-hexadienedioate => 4-Methylmuconolactone. 4-Methylmuconolactone <=> 3-Methyl-cis,cis-hexadienedioate (R05300, EC 5.5.1.1). Catalysed by muconate cycloisomerase: N2599_31290.
  3-Methyl-cis,cis-hexadienedioate <=> 3-Methylmuconolactone (R09229, EC 5.5.1.1). Catalysed by muconate cycloisomerase: N2599_31290.
  2-Chloro-5-methylmaleylacetate => 5-Methylmaleylacetate. 2-Chloro-5-methylmaleylacetate + NADH + H+ <=> 5-Methylmaleylacetate + NAD+ + Hydrochloric acid (R09223, EC 1.3.1.32). Catalysed by maleylacetate reductase: N2599_35820.
  5-Methylmaleylacetate => 2-Methyl-3-oxoadipate. 5-Methylmaleylacetate + NADH + H+ <=> 2-Methyl-3-oxoadipate + NAD+ (R09224, EC 1.3.1.32). Catalysed by maleylacetate reductase: N2599_35820.
